A KEGG organism pathway
Organism: Neorickettsia risticii (Prokaryotes > Bacteria > Alphaproteobacteria > Neorickettsia)
Genes are placed on KEGG's reference pathway by orthology. The organism may not use every step.

Reaction sequence 1 (genes listed for only part of it):
1) Glycine + NAD+ => ADP-5-ethyl-4-methylthiazole-2-carboxylate. Reaction R12026. No gene is listed for this step.
2) ADP-5-ethyl-4-methylthiazole-2-carboxylate => 2-(2-Carboxy-4-methylthiazol-5-yl)ethyl phosphate. Reaction R10711. No gene is listed for this step.
3) New starting compound: Aminoimidazole ribotide => 4-Amino-2-methyl-5-(phosphooxymethyl)pyrimidine. Reaction R03472. No gene is listed for this step.
4) 4-Amino-2-methyl-5-(phosphooxymethyl)pyrimidine => 4-Amino-5-hydroxymethyl-2-methylpyrimidine diphosphate. ATP + 4-Amino-2-methyl-5-(phosphooxymethyl)pyrimidine <=> ADP + 4-Amino-5-hydroxymethyl-2-methylpyrimidine diphosphate (R04509, EC 2.7.4.7). Catalysed by hydroxymethylpyrimidine/phosphomethylpyrimidine kinase: NRI_0911.
5) 4-Amino-5-hydroxymethyl-2-methylpyrimidine diphosphate + 2-(2-Carboxy-4-methylthiazol-5-yl)ethyl phosphate => Thiamin monophosphate. 4-Amino-5-hydroxymethyl-2-methylpyrimidine diphosphate + 2-(2-Carboxy-4-methylthiazol-5-yl)ethyl phosphate <=> Thiamin monophosphate + Diphosphate + CO2 (R10712, EC 2.5.1.3). Catalysed by thiamine-phosphate pyrophosphorylase: NRI_0212, NRI_0339.
6) Thiamin monophosphate => Thiamin diphosphate. ATP + Thiamin monophosphate <=> ADP + Thiamin diphosphate (R00617, EC 2.7.4.16). Catalysed by thiamine-monophosphate kinase: thiL (NRI_0244).

Reaction sequence 2 (genes listed for only part of it):
1) 5-(2-Hydroxyethyl)-4-methylthiazole => 4-Methyl-5-(2-phosphooxyethyl)thiazole. Reaction R04448. No gene is listed for this step.
2) New starting compound: 4-Amino-5-hydroxymethyl-2-methylpyrimidine => 4-Amino-2-methyl-5-(phosphooxymethyl)pyrimidine. ATP + 4-Amino-5-hydroxymethyl-2-methylpyrimidine <=> ADP + 4-Amino-2-methyl-5-(phosphooxymethyl)pyrimidine (R03471, EC 2.7.1.49). Catalysed by hydroxymethylpyrimidine/phosphomethylpyrimidine kinase: NRI_0911.
3) 4-Amino-2-methyl-5-(phosphooxymethyl)pyrimidine => 4-Amino-5-hydroxymethyl-2-methylpyrimidine diphosphate. Reaction R04509 (NRI_0911), as in step 4 of reaction sequence 1.
4) 4-Amino-5-hydroxymethyl-2-methylpyrimidine diphosphate + 4-Methyl-5-(2-phosphooxyethyl)thiazole => Thiamin monophosphate. 4-Amino-5-hydroxymethyl-2-methylpyrimidine diphosphate + 4-Methyl-5-(2-phosphooxyethyl)thiazole <=> Diphosphate + Thiamin monophosphate (R03223, EC 2.5.1.3). Catalysed by thiamine-phosphate pyrophosphorylase: NRI_0212, NRI_0339.

Further reactions:
- 1-Deoxy-D-xylulose 5-phosphate + Iminoglycine + Thiocarboxy-[sulfur-carrier protein] => 2-[(2R,5Z)-2-Carboxy-4-methylthiazol-5(2H)-ylidene]ethyl phosphate. 1-Deoxy-D-xylulose 5-phosphate + Iminoglycine + Thiocarboxy-[sulfur-carrier protein] <=> 2-[(2R,5Z)-2-Carboxy-4-methylthiazol-5(2H)-ylidene]ethyl phosphate + Sulfur-carrier protein + 2 H2O (R10247, EC 2.8.1.10). Catalysed by thiazole synthase: thiG (NRI_0458).
- Thiamin diphosphate => Thiamin triphosphate. Thiamin diphosphate + ADP <=> Thiamin triphosphate + AMP (R11319, EC 2.7.4.3). Catalysed by adenylate kinase: NRI_0277.
- [Enzyme]-cysteine + L-Cysteine => [Enzyme]-S-sulfanylcysteine. [Enzyme]-cysteine + L-Cysteine <=> [Enzyme]-S-sulfanylcysteine + L-Alanine (R07460, EC 2.8.1.7). Catalysed by cysteine desulfurase: iscS (NRI_0294), NRI_0295.

Name of this pathway: Thiamine metabolism - Neorickettsia risticii
KEGG pathway nri00730
Class: Metabolism > Metabolism of cofactors and vitamins
